# Cyanoamino acid metabolism - Erwinia tasmaniensis
KEGG pathway eta00460
Organism: Erwinia tasmaniensis (Prokaryotes > Bacteria > Enterobacteria > Erwinia)
Projected from a reference pathway through KEGG orthologs, so not all of it need apply to this organism.
Class: Metabolism > Metabolism of other amino acids

Reactions
- L-Asparagine => L-Aspartate. L-Asparagine + H2O <=> L-Aspartate + Ammonia (R00485, EC 3.5.1.1). Catalysed by L-asparaginase: ansA (ETA_15640); L-asparaginase / beta-aspartyl-peptidase: ybiK (ETA_21920).
- 3-Cyano-L-alanine => gamma-Glutamyl-beta-cyanoalanine. 3-Cyano-L-alanine + L-Glutamate <=> gamma-Glutamyl-beta-cyanoalanine + H2O (R03970, EC 2.3.2.2). Catalysed by gamma-glutamyltranspeptidase / glutathione hydrolase: ggt (ETA_32590).
- 3-Aminopropiononitrile => gamma-Glutamyl-beta-aminopropiononitrile. 3-Aminopropiononitrile + L-Glutamate <=> gamma-Glutamyl-beta-aminopropiononitrile + H2O (R03971, EC 2.3.2.2). Catalysed by gamma-glutamyltranspeptidase / glutathione hydrolase: ggt.
- Dhurrin => (S)-4-Hydroxymandelonitrile. Dhurrin + H2O <=> (S)-4-Hydroxymandelonitrile + beta-D-Glucose (R10035, EC 3.2.1.21). Catalysed by beta-glucosidase: bglX (ETA_22420).
- Glycine <=> L-Serine. 5,10-Methylenetetrahydrofolate + Glycine + H2O <=> Tetrahydrofolate + L-Serine (R00945, EC 2.1.2.1). Catalysed by glycine hydroxymethyltransferase: glyA (ETA_10130).
- Prunasin => Mandelonitrile. Prunasin + H2O <=> Mandelonitrile + D-Glucose (R02558, EC 3.2.1.21). Catalysed by beta-glucosidase: bglX.
- Amygdalin => Prunasin. Prunasin + D-Glucose <=> Amygdalin + H2O (R02985, EC 3.2.1.21). Catalysed by beta-glucosidase: bglX.
- Lotaustralin => (2R)-2-Hydroxy-2-methylbutanenitrile. Lotaustralin + H2O <=> (2R)-2-Hydroxy-2-methylbutanenitrile + beta-D-Glucose (R10039, EC 3.2.1.21). Catalysed by beta-glucosidase: bglX.
- Linamarin => Acetone cyanohydrin. Linamarin + H2O <=> Acetone cyanohydrin + beta-D-Glucose (R10040, EC 3.2.1.21). Catalysed by beta-glucosidase: bglX.
